7,8-dihydroneopterin triphosphate biosynthesis in Allosphingosinicella humi

Class: Cofactor biosynthesis. Proteins placed by automatic annotation (unreviewed entries).

Sub-pathway: 7,8-dihydroneopterin triphosphate from GTP
Step 1 of 1: GTP cyclohydrolase I (EC 3.5.4.16). Genes: folE (DF286_14210, A0A2U2IYX0), folE (DF286_12495, A0A2U2J5P2)
  GTP + H2O = 7,8-dihydroneopterin 3'-triphosphate + formate + H(+) [RHEA:17473]
